EMBL GEMs Xenorhabdus doucetiae FRM16: Glutamate metabolism
Organism: Xenorhabdus doucetiae FRM16
6 reactions and 8 genes.
The model file names no subsystems; reactions are grouped by the subsystem or pathway that their identifiers have in BiGG, VMH, KEGG or MetaCyc, so a group may be only a fragment of its pathway.

- L-Glutamine + H2O → L-Glutamate + Ammonium in the periplasm. Glutaminase (EC 6.3.5.5), encoded by WP_045969965.1 or WP_045970959.1.
- ATP + L-Glutamate + Ammonium → ADP + L-Glutamine + H+ + Phosphate in the cytosol. Glutamine synthetase (EC 6.3.1.2), encoded by WP_045973155.1.
- L-Glutamine + H2O → L-Glutamate + Ammonium in the cytosol. Glutaminase (EC 6.3.5.5), encoded by WP_045969345.1 or WP_045969965.1 or WP_045970188.1.
- L-Glutamate + H2O + Nicotinamide adenine dinucleotide → 2-Oxoglutarate + H+ + Nicotinamide adenine dinucleotide - reduced + Ammonium in the cytosol. Glutamate dehydrogenase  NAD (EC 1.4.1.4), encoded by WP_045967805.1.
- L-Glutamate + H2O + Nicotinamide adenine dinucleotide phosphate ⇌ 2-Oxoglutarate + H+ + Nicotinamide adenine dinucleotide phosphate - reduced + Ammonium in the cytosol. Glutamate dehydrogenase (NADP) (EC 1.4.1.4), encoded by WP_045967805.1.
- 2-Oxoglutarate + L-Glutamine + H+ + Nicotinamide adenine dinucleotide phosphate - reduced → 2 L-Glutamate + Nicotinamide adenine dinucleotide phosphate in the cytosol. Glutamate synthase (NADPH) (EC 1.4.1.13), encoded by WP_045972773.1 and WP_045972775.1.

Genes: WP_045973155.1, WP_045967805.1, WP_045969345.1, WP_045969965.1, WP_045970188.1, WP_045970959.1, WP_045972773.1, WP_045972775.1